A KEGG organism pathway
Organism: Paenibacillus urinalis (Prokaryotes > Bacteria > Bacilli > Paenibacillus)
Projected from a reference pathway through KEGG orthologs, so not all of it need apply to this organism.

[Genes]
  PUW25_01475: glycoside hydrolase family 2 TIM barrel-domain containing protein [K01190; EC 3.2.1.23]
  PUW25_03610: glycoside hydrolase family 2 TIM barrel-domain containing protein [K01190; EC 3.2.1.23]
  PUW25_04630: alpha-mannosidase [K01191; EC 3.2.1.24]
  PUW25_10385: glycoside hydrolase family 2 protein [K01192; EC 3.2.1.25]
  PUW25_14860: glycoside hydrolase family 2 protein [K01192; EC 3.2.1.25]
  PUW25_04655: alpha-L-fucosidase [K01206; EC 3.2.1.51]
  PUW25_04660: alpha-L-fucosidase [K01206; EC 3.2.1.51]
  PUW25_04875: glycoside hydrolase family 95 protein [K15923; EC 3.2.1.51]
  PUW25_07090: glycoside hydrolase family 95 protein [K15923; EC 3.2.1.51]
  PUW25_15840: glycoside hydrolase family 95 protein [K15923; EC 3.2.1.51]
  PUW25_03940: glycoside hydrolase family 30 beta sandwich domain-containing protein [K01201; EC 3.2.1.45]

The pathway described above: Other glycan degradation - Paenibacillus urinalis
KEGG pathway pui00511
Class: Metabolism > Glycan biosynthesis and metabolism
